Protein biosynthesis > organelle machinery > mitochondrial ribosome > large ribosomal subunit proteome > component mtRPL17
Olea europaea, MapMan bin assignment (PLAZA 5.0)

Identifier: 17.7.1.1.16
Parent bin: Protein biosynthesis > organelle machinery > mitochondrial ribosome > large ribosomal subunit proteome

Genes assigned to this bin (4):
- Oeu047679.1
- Oeu038989.2
- Oeu037798.1
- Oeu000401.1
